Urate degradation in Histoplasma capsulatum G186AR

Class: Purine metabolism. Proteins placed by automatic annotation (unreviewed entries).

Sub-pathway: (S)-allantoin from urate
Step 1 of 3: factor independent urate hydroxylase (EC 1.7.3.3). Genes: HCBG_07128 (C0NVE8)
  urate + O2 + H2O = 5-hydroxyisourate + H2O2 [RHEA:21368]
